D-alanine biosynthesis in Fervidobacterium nodosum Rt17-B1

Class: Amino-acid biosynthesis. Proteins placed by automatic annotation (unreviewed entries).

Sub-pathway: D-alanine from L-alanine
Step 1 of 1: alanine racemase (EC 5.1.1.1). Genes: Fnod_1025 (A7HLU1)
  L-alanine = D-alanine [RHEA:20249]
